Glycerophospholipid metabolism - Aureimonas altamirensis
KEGG pathway aalm00564
Organism: Aureimonas altamirensis (Prokaryotes > Bacteria > Alphaproteobacteria > Aureimonas)
Genes are placed on KEGG's reference pathway by orthology. The organism may not use every step.
Only part of this genome's gene assignments is listed here.
Class: Metabolism > Lipid metabolism

## Phosphatidylcholine (PC) biosynthesis, PE => PC (module M00091, complete in this genome)
1. Phosphatidylethanolamine => Phosphatidyl-N-methylethanolamine. S-Adenosyl-L-methionine + Phosphatidylethanolamine <=> S-Adenosyl-L-homocysteine + Phosphatidyl-N-methylethanolamine (R02056, EC 2.1.1.17). Catalysed by phosphatidylethanolamine/phosphatidyl-N-methylethanolamine N-methyltransferase: LUX29_02135, LUX29_10080.
2. Phosphatidyl-N-methylethanolamine => Phosphatidyl-N-dimethylethanolamine. S-Adenosyl-L-methionine + Phosphatidyl-N-methylethanolamine <=> S-Adenosyl-L-homocysteine + Phosphatidyl-N-dimethylethanolamine (R03424, EC 2.1.1.71). Catalysed by phosphatidylethanolamine/phosphatidyl-N-methylethanolamine N-methyltransferase: LUX29_02135, LUX29_10080.
3. Phosphatidyl-N-dimethylethanolamine => Phosphatidylcholine. S-Adenosyl-L-methionine + Phosphatidyl-N-dimethylethanolamine <=> S-Adenosyl-L-homocysteine + Phosphatidylcholine (R01320, EC 2.1.1.71). Catalysed by phosphatidylethanolamine/phosphatidyl-N-methylethanolamine N-methyltransferase: LUX29_02135, LUX29_10080.

## Further reactions
- CDP-diacylglycerol => Phosphatidylserine. CDP-diacylglycerol + L-Serine <=> CMP + Phosphatidylserine (R01800, EC 2.7.8.8). Catalysed by CDP-diacylglycerol---serine O-phosphatidyltransferase: pssA (LUX29_15580).
- 1,2-Diacyl-sn-glycerol => Phosphatidate. ATP + 1,2-Diacyl-sn-glycerol <=> ADP + Phosphatidate (R02240, EC 2.7.1.107). Catalysed by diacylglycerol kinase (ATP): LUX29_17090.
- sn-Glycerol 3-phosphate => 1-Acyl-sn-glycerol 3-phosphate. Acyl phosphate + sn-Glycerol 3-phosphate <=> 1-Acyl-sn-glycerol 3-phosphate + Orthophosphate (R12241, EC 2.3.1.275). Catalysed by acyl phosphate:glycerol-3-phosphate acyltransferase: plsY (LUX29_11485).
- Ethanolamine <=> Acetaldehyde. Ethanolamine <=> Acetaldehyde + Ammonia (R00749, EC 4.3.1.7). Catalysed by ethanolamine ammonia-lyase small subunit: eutC (LUX29_09885).
- CDP-diacylglycerol => Phosphatidylglycerophosphate. CDP-diacylglycerol + sn-Glycerol 3-phosphate <=> CMP + Phosphatidylglycerophosphate (R01801, EC 2.7.8.5). Catalysed by CDP-diacylglycerol---glycerol-3-phosphate 3-phosphatidyltransferase: pgsA (LUX29_15405).
- Phosphatidylglycerol => Cardiolipin. 2 Phosphatidylglycerol <=> Cardiolipin + Glycerol (R07390, EC 2.7.8.-). Catalysed by cardiolipin synthase A/B: cls (LUX29_02435), cls (LUX29_17300).
- CDP-diacylglycerol => Phosphatidylcholine. CDP-diacylglycerol + Choline <=> CMP + Phosphatidylcholine (R05794, EC 2.7.8.24). Catalysed by phosphatidylcholine synthase: LUX29_15260.

## Other genes on the map
- LUX29_10135: alpha/beta hydrolase [K01048; EC 3.1.1.5]

## Modules complete in this genome
- Phosphatidylcholine (PC) biosynthesis, PE => PC (M00091)
- Phosphatidylethanolamine (PE) biosynthesis, PA => PS => PE (M00093)
